LAMTOR4: predicted functional interactions
Reactome functional interaction network. Organism: Homo sapiens.

- LAMTOR4 has a predicted functional interaction (classifier score) with CLEC16A (0.89).